# Cobalamin transport and metabolism - Bos javanicus (banteng)
KEGG pathway bjv04980
Organism: Bos javanicus (banteng) (Eukaryotes > Animals > Mammals > Artiodactyla)
The steps and any description are KEGG's general ones. This genome's genes are matched to them by orthology.
Only part of this genome's gene assignments is listed here.
Class: Organismal Systems > Digestive system

Interactions and regulation (reference wiring, genes placed by orthology)
  Key: -> activation, -| inhibition, => induced expression, =| repressed expression, --- binding, -+- dissociation, ..> indirect effect, -/- lost interaction, ... state change.
  TCN1 --- Cyanocobalamin/Methylcobalamin/Cobamide coenzyme
  ZNF76/ZNF143 is linked to THAP11 (relation type not given)
  MMAB -> Cob(II)alamin (binding/association)
  Cobamide coenzyme -> MMUT

Genes
  MMAB (133228978): cob(I)alamin adenosyltransferase [K00798; EC 2.5.1.17]
  MMUT (133236375): methylmalonyl-CoA mutase [K01847; EC 5.4.99.2]
  ABCD4 (133254965): ATP-binding cassette, subfamily D (ALD), member 4 [K05678; EC 7.6.2.8]
  LMBRD1 (133253662): LMBR1 domain-containing protein 1 [K14617]
  ZNF76 (133236836): zinc finger protein 143/76 [K20828]
  ZNF143 (133261957): zinc finger protein 143/76 [K20828]
  THAP11 (133230324): THAP domain-containing protein 11 [K23211]
  TCN1 (133227158): transcobalamin-1 [K25741]
